FMN biosynthesis in Bombycilla garrulus

Class: Cofactor biosynthesis. Proteins placed by automatic annotation (unreviewed entries).

Other members. Genes: Rfk (BOMGAR_R03856, A0A7L1MFP0)
